Viral life cycle - HIV-1 - Salinimicrobium tongyeongense
KEGG pathway sahn03250
Organism: Salinimicrobium tongyeongense (Prokaryotes > Bacteria > Bacteroidota > Salinimicrobium)
Derived from the reference map by orthology, which does not show that the pathway is active here.
Only part of this genome's gene assignments is listed here.
Class: Genetic Information Processing > Information processing in viruses

Genes
- JRG66_12340: peptidylprolyl isomerase [K03767; EC 5.2.1.8]
